AGORA2 Actinomyces georgiae DSM 6843: Tyrosine metabolism
Organism: Actinomyces georgiae DSM 6843
4 reactions and 4 genes.

reaction | equation | compartment | EC | gene rule | PMID
3, 4-Dihydroxyphenylethyleneglycol:NAD+ Oxidoreductase | 3,4-Dihydroxymandelaldehyde + H+ + NADH <-> 3,4-Dihydroxyphenylethyleneglycol + NAD+ | cytosol | 1.1.1.1 | g.207006.CDS.522 | -
Arogenate dehydrogenase (NAD+) | L-Arogenate + NAD+ <-> CO2 + NADH + L-tyrosine | cytosol | 1.3.1.43 | g.207006.CDS.1421 | -
Arogenate dehydrogenase (NADP+) | L-Arogenate + NADP+ <-> CO2 + NADPH + L-tyrosine | cytosol | 1.3.1.78 | g.207006.CDS.1421 | -
Tyrosine Transaminase | 2-Oxoglutarate + L-tyrosine <-> 3-(4-hydroxyphenyl)pyruvate + L-glutamate | cytosol | 2.6.1.1, 2.6.1.5, 2.6.1.57, 2.6.1.9 | g.207006.CDS.1171 or (unknown gene and g.207006.CDS.364) | -